A KEGG organism pathway
Organism: Lelliottia jeotgali (Prokaryotes > Bacteria > Enterobacteria > Lelliottia)
Derived from the reference map by orthology, which does not show that the pathway is active here.

## Genes
  LJPFL01_3336: RNA pyrophosphohydrolase [K08311; EC 3.6.1.-]
  LJPFL01_1621: ribonuclease E [K08300; EC 3.1.26.12]
  LJPFL01_4124: ATP-dependent RNA helicase RhlB [K03732; EC 5.6.2.7]
  LJPFL01_3293: Enolase [K01689; EC 4.2.1.11]
  LJPFL01_3704: Polyribonucleotide nucleotidyltransferase [K00962; EC 2.7.7.8]
  LJPFL01_1350: ATP-dependent RNA helicase RhlE [K11927; EC 5.6.2.7]
  LJPFL01_0411: 3'-to-5' exoribonuclease RNase R [K12573; EC 3.1.13.1]
  LJPFL01_3702: DEAD-box ATP-dependent RNA helicase CshA [K05592; EC 5.6.2.7]
  LJPFL01_4091: ATP-dependent DNA helicase RecQ [K03654; EC 5.6.2.4]
  LJPFL01_4121: Transcription termination factor Rho [K03628]
  LJPFL01_4185: 6-phosphofructokinase [K00850; EC 2.7.1.11]
  LJPFL01_0656: Chaperone protein DnaK [K04043]
  LJPFL01_0379: Heat shock protein 60 family chaperone GroEL [K04077; EC 5.6.1.7]
  LJPFL01_0404: RNA-binding protein Hfq [K03666]
  LJPFL01_3042: Polyphosphate kinase [K00937; EC 2.7.4.1]
  LJPFL01_2130: hypothetical protein [K22468; EC 2.7.4.34]
  LJPFL01_0772: Poly(A) polymerase [K00970; EC 2.7.7.19]

This pathway is RNA degradation - Lelliottia jeotgali.
KEGG pathway lef03018
Class: Genetic Information Processing > Folding, sorting and degradation
